UDP-alpha-D-glucuronate biosynthesis in Candidatus Tokpelaia hoelldobleri

Class: Nucleotide-sugar biosynthesis. Proteins placed by automatic annotation (unreviewed entries).

Sub-pathway: UDP-alpha-D-glucuronate from UDP-alpha-D-glucose
Step 1 of 1: UDP-glucose 6-dehydrogenase (EC 1.1.1.22). Genes: BHV28_04200 (A0A1U9JTF2)
  UDP-alpha-D-glucose + 2 NAD(+) + H2O = UDP-alpha-D-glucuronate + 2 NADH + 3 H(+) [RHEA:23596]
